# KEGG_SMALL_SUBUNIT_RIBOSOMAL_PROTEIN_S4E

Organism: Populus trichocarpa
Source: PlantGSEA

small subunit ribosomal protein S4e

Genes (4):
Potri.015G079600, Potri.006G103700, Potri.015G033700, Potri.016G124100
